Lipoprotein biosynthesis (N-acyl transfer) in Gillisia mitskevichiae

Class: Protein modification. Proteins placed by automatic annotation (unreviewed entries).

Member: apolipoprotein N-acyltransferase (EC 2.3.1.269). Genes: lnt (BC962_2840, A0A495P3G0)
  N-terminal S-1,2-diacyl-sn-glyceryl-L-cysteinyl-[lipoprotein] + a glycerophospholipid = N-acyl-S-1,2-diacyl-sn-glyceryl-L-cysteinyl-[lipoprotein] + a 2-acyl-sn-glycero-3-phospholipid + H(+) [RHEA:48228]
